# Alanine, aspartate and glutamate metabolism - Staphylococcus carnosus subsp. carnosus
KEGG pathway sca00250
Organism: Staphylococcus carnosus subsp. carnosus (Prokaryotes > Bacteria > Bacilli > Staphylococcus)
Genes are placed on KEGG's reference pathway by orthology. The organism may not use every step.
Class: Metabolism > Amino acid metabolism

## GABA (gamma-Aminobutyrate) shunt (module M00027, partly present)
(1) L-Glutamate => 4-Aminobutanoate. Reaction R00261. No gene is listed for this step.
(2) 4-Aminobutanoate <=> Succinate semialdehyde. 4-Aminobutanoate + 2-Oxoglutarate <=> Succinate semialdehyde + L-Glutamate (R01648, EC 2.6.1.19). Catalysed by 4-aminobutyrate aminotransferase: SCA_0283.
(3) Succinate semialdehyde => Succinate. Succinate semialdehyde + NAD+ + H2O <=> Succinate + NADH + H+ (R00713, EC 1.2.1.16). Catalysed by succinate-semialdehyde dehydrogenase / glutarate-semialdehyde dehydrogenase: gabD (SCA_2374), gabD (SCA_2363). Alternatively: Succinate semialdehyde + NADP+ + H2O <=> Succinate + NADPH + H+ (R00714, EC 1.2.1.16, 1.2.1.79). Catalysed by succinate-semialdehyde dehydrogenase / glutarate-semialdehyde dehydrogenase: gabD.

## Further reactions
  L-Glutamate <=> Ammonia + 2-Oxoglutarate. L-Glutamate + NAD+ + H2O <=> 2-Oxoglutarate + Ammonia + NADH + H+ (R00243, EC 1.4.1.2). Catalysed by glutamate dehydrogenase: gudB (SCA_0566).
  L-Glutamate <=> Ammonia + 2-Oxoglutarate. L-Glutamate + NADP+ + H2O <=> 2-Oxoglutarate + Ammonia + NADPH + H+ (R00248, EC 1.4.1.13). Catalysed by glutamate synthase (NADPH) large chain: gltB (SCA_0105); glutamate synthase (NADPH) small chain: gltD (SCA_0106).
  L-Glutamine + 2-Oxoglutarate => L-Glutamate. 2 L-Glutamate + NADP+ <=> L-Glutamine + 2-Oxoglutarate + NADPH + H+ (R00114, EC 1.4.1.13). Catalysed by glutamate synthase (NADPH) large chain: gltB; glutamate synthase (NADPH) small chain: gltD.
  L-Glutamate => L-Glutamine. ATP + L-Glutamate + Ammonia <=> ADP + Orthophosphate + L-Glutamine (R00253, EC 6.3.1.2). Catalysed by glutamine synthetase: glnA (SCA_0957), SCA_2364.
  L-Glutamine => Ammonia + L-Glutamate. L-Glutamine + H2O <=> L-Glutamate + Ammonia (R00256, EC 3.5.1.2, 6.3.5.5). Catalysed by carbamoyl-phosphate synthase large subunit: pyrAB (SCA_0817); carbamoyl-phosphate synthase small subunit: pyrAA (SCA_0816); phosphoribosylformylglycinamidine synthase subunit PurQ / glutaminase: purQ (SCA_0690).
  L-Glutamine => Carbamoyl phosphate. 2 ATP + L-Glutamine + HCO3- + H2O <=> 2 ADP + Orthophosphate + L-Glutamate + Carbamoyl phosphate (R00575, EC 6.3.5.5). Catalysed by carbamoyl-phosphate synthase large subunit: pyrAB; carbamoyl-phosphate synthase small subunit: pyrAA.
  2-Oxoglutaramate => 2-Oxoglutarate. 2-Oxoglutaramate + H2O <=> 2-Oxoglutarate + Ammonia (R00269, EC 3.5.1.3). Catalysed by omega-amidase: SCA_1544.
  L-Glutamine => D-Glucosamine 6-phosphate. L-Glutamine + D-Fructose 6-phosphate <=> L-Glutamate + D-Glucosamine 6-phosphate (R00768, EC 2.6.1.16). Catalysed by glutamine---fructose-6-phosphate transaminase (isomerizing): glmS (SCA_1657).
  L-Glutamine => 5-Phosphoribosylamine. 5-Phosphoribosylamine + Diphosphate + L-Glutamate <=> L-Glutamine + 5-Phospho-alpha-D-ribose 1-diphosphate + H2O (R01072, EC 2.4.2.14). Catalysed by amidophosphoribosyltransferase: purF (SCA_0692).
  (S)-1-Pyrroline-5-carboxylate <=> L-Glutamate. (S)-1-Pyrroline-5-carboxylate + NAD+ + 2 H2O <=> L-Glutamate + NADH + H+ (R00707, EC 1.2.1.88). Catalysed by 1-pyrroline-5-carboxylate dehydrogenase: rocA (SCA_0564).
  (S)-1-Pyrroline-5-carboxylate <=> L-Glutamate. (S)-1-Pyrroline-5-carboxylate + NADP+ + 2 H2O <=> L-Glutamate + NADPH + H+ (R00708, EC 1.2.1.88). Catalysed by 1-pyrroline-5-carboxylate dehydrogenase: rocA.
  Pyruvate => L-Alanine. L-Alanine + NAD+ + H2O <=> Pyruvate + Ammonia + NADH + H+ (R00396, EC 1.4.1.1). Catalysed by alanine dehydrogenase: ald (SCA_1314).
  2-Oxosuccinamate => Oxaloacetate. 2-Oxosuccinamate + H2O <=> Oxaloacetate + Ammonia (R00348, EC 3.5.1.3). Catalysed by omega-amidase: SCA_1544.
  L-Aspartate => Oxaloacetate. L-Aspartate + H2O + Oxygen <=> Oxaloacetate + Ammonia + Hydrogen peroxide (R00357, EC 1.4.3.16). Catalysed by L-aspartate oxidase: nadB (SCA_1402).
  L-Asparagine => L-Aspartate. L-Asparagine + H2O <=> L-Aspartate + Ammonia (R00485, EC 3.5.1.1). Catalysed by L-asparaginase: SCA_1110.
  L-Aspartate => N6-(1,2-Dicarboxyethyl)-AMP. GTP + IMP + L-Aspartate <=> GDP + Orthophosphate + N6-(1,2-Dicarboxyethyl)-AMP (R01135, EC 6.3.4.4). Catalysed by adenylosuccinate synthase: purA (SCA_2459).
  N6-(1,2-Dicarboxyethyl)-AMP => Fumarate. N6-(1,2-Dicarboxyethyl)-AMP <=> Fumarate + AMP (R01083, EC 4.3.2.2). Catalysed by adenylosuccinate lyase: purB (SCA_1482).
  L-Aspartate => N-Carbamoyl-L-aspartate. Carbamoyl phosphate + L-Aspartate <=> Orthophosphate + N-Carbamoyl-L-aspartate (R01397, EC 2.1.3.2). Catalysed by aspartate carbamoyltransferase catalytic subunit: pyrB (SCA_0814).
  L-Aspartate => N-(L-Arginino)succinate. ATP + L-Citrulline + L-Aspartate <=> AMP + Diphosphate + N-(L-Arginino)succinate (R01954, EC 6.3.4.5). Catalysed by argininosuccinate synthase: argG (SCA_0569).
  N-(L-Arginino)succinate => Fumarate. N-(L-Arginino)succinate <=> Fumarate + L-Arginine (R01086, EC 4.3.2.1). Catalysed by argininosuccinate lyase: argH (SCA_0568).

## Compounds on the reference map, across all species
Ammonia; Pyruvate; L-Glutamate; 2-Oxoglutarate; Oxaloacetate; L-Alanine; Succinate; L-Aspartate; L-Glutamine; Fumarate; L-Asparagine; Citrate; Carbamoyl phosphate; Succinate semialdehyde; 4-Aminobutanoate; D-Glucosamine 6-phosphate; D-Aspartate; N-Carbamoyl-L-aspartate; 2-Oxoglutaramate; N-Acetyl-L-aspartate; 2-Oxosuccinamate; 5-Phosphoribosylamine; N-(L-Arginino)succinate; N6-(1,2-Dicarboxyethyl)-AMP; (S)-1-Pyrroline-5-carboxylate; N-Acetylaspartylglutamate; beta-Citryl-L-glutamate; N-Acetylaspartylglutamylglutamate
